Organism: Micromonospora polyrhachis. Proteins placed by automatic annotation (unreviewed entries).

Sub-pathway: 7,8-diaminononanoate from 8-amino-7-oxononanoate (SAM route)
Step 1 of 1: adenosylmethionine--8-amino-7-oxononanoate transaminase (EC 2.6.1.62). Genes: bioA (FHR38_005408, A0A7W7SVD9)
  (8S)-8-amino-7-oxononanoate + S-adenosyl-L-methionine = S-adenosyl-4-methylsulfanyl-2-oxobutanoate + (7R,8S)-7,8-diammoniononanoate [RHEA:16861]

Sub-pathway: biotin from 7,8-diaminononanoate
Step 1 of 2: dethiobiotin synthase (EC 6.3.3.3). Genes: bioD (FHR38_000922, A0A7W7SLZ7)
  (7R,8S)-7,8-diammoniononanoate + CO2 + ATP = (4R,5S)-dethiobiotin + ADP + phosphate + 3 H(+) [RHEA:15805]
Step 2 of 2: biotin synthase (EC 2.8.1.6). Genes: bioB (FHR38_000924, A0A7W7SMH6)
  (4R,5S)-dethiobiotin + (sulfur carrier)-SH + 2 reduced [2Fe-2S]-[ferredoxin] + 2 S-adenosyl-L-methionine = (sulfur carrier)-H + biotin + 2 5'-deoxyadenosine + 2 L-methionine + 2 oxidized [2Fe-2S]-[ferredoxin] [RHEA:22060]

Pathway: biotin biosynthesis (cofactor biosynthesis) in Micromonospora polyrhachis.
